Organism: Fructilactobacillus sanfranciscensis TMW 1.1304. Proteins placed by automatic annotation (unreviewed entries).

Sub-pathway: FAD from FMN
Step 1 of 1: FAD synthase (EC 2.7.7.2); riboflavin kinase (EC 2.7.1.26). Genes: LSA_08150 (G2KUB3)
  FMN + ATP + H(+) = FAD + diphosphate [RHEA:17237]
  riboflavin + ATP = FMN + ADP + H(+) [RHEA:14357]

Pathway: FAD biosynthesis (cofactor biosynthesis) in Fructilactobacillus sanfranciscensis TMW 1.1304.
